One subsystem of Gut microbiome atlas model msp_0755c, a genome-scale metabolic model of unclassified Clostridiales 5 (metagenomic species pangenome msp_0755c): 7 reactions.
The model file names no subsystems; reactions are grouped by the subsystem or pathway that their identifiers have in BiGG, VMH, KEGG or MetaCyc, so a group may be only a fragment of its pathway.

1. 5'-deoxy-5-fluorocytidine aminohydrolase, EC 3.5.4.5
   NH3 + Doxifluridine -> H2O + H+ + 5'-Deoxy-5-fluorocytidine  (cytosol)

2. ATP:5-fluorouridine 5'-phosphotransferase, EC 2.7.1.48
   ATP + 5-Fluorouridine <-> ADP + 5-Fluorouridine monophosphate  (cytosol)

3. 6-thioinosine 5'-monophosphate:diphosphate, EC 2.4.2.8
   PRPP + Mercaptopurine <-> PPi + 6-Thioinosine 5'-monophosphate  (cytosol)

4. 6-thioinosine 5'-monophosphate:NAD+ oxidoreductase, EC 1.1.1.205
   H2O + NAD + 6-Thioinosine 5'-monophosphate <-> NADH + H+ + 6-Thioxanthine 5'-monophosphate  (cytosol)

5. 6-methylthiopurine 5'-monophosphate ribonucleotide:diphosphate, EC 2.4.2.8
   PRPP + 6-Methylmercaptopurine -> PPi + 6-Methylthioinosine-5'-monophosphate  (cytosol)

6. 6-thioguanosine monophosphate:diphosphate, EC 2.4.2.8
   PRPP + Thioguanine <-> PPi + 6-Thioguanosine monophosphate  (cytosol)

7. SN38 glucuronide glucuronosohydrolase, EC 3.2.1.31
   H2O + SN-38G -> Glucuronate + SN-38  (cytosol)

Subsystem: Drug metabolism - other enzymes